# ocular pterygium-digital keloid dysplasia syndrome

Organism: Mus musculus
Source: Rat Genome Database disease ontology annotations
Evidence codes: ISO sequence orthology

A syndrome characterized by aggressive circumferential ingrowth of conjunctiva beginning in early childhood that is resistant to treatment, ultimately covering the cornea and resulting in loss of vision, and digital keloid formation after minor trauma that has material basis in heterozygous mutation in the PDGFRB gene on chromosome 5q32.

Genes annotated directly (1):
- Pdgfrb (platelet derived growth factor receptor, beta polypeptide): ISO from ClinVar; ISO from OMIM

Identifier: DOID:0070821
Synonyms: OPDKD
Parent terms: is a autosomal dominant disease; is a syndrome; is a conjunctival disease; is a Keloid
